Efferocytosis - Zymomonas mobilis subsp. mobilis CP4 = NRRL B-14023
KEGG pathway zmi04148
Organism: Zymomonas mobilis subsp. mobilis CP4 = NRRL B-14023 (Prokaryotes > Bacteria > Alphaproteobacteria > Zymomonas)
The steps and any description are KEGG's general ones. This genome's genes are matched to them by orthology.
Class: Cellular Processes > Transport and catabolism

Genes
* ZCP4_0844: arginase family hydrolase, arginase/agmainase/formiminoglutamate hydrolase [K01476; EC 3.5.3.1]
* ZCP4_0298: diaminopimelate decarboxylase [K01581; EC 4.1.1.17]
* ZCP4_0359: ubiquinol-cytochrome c reductase, iron-sulfur subunit [K00411; EC 7.1.1.8]
